Organism: Tepidanaerobacter acetatoxydans Re1. Proteins placed by automatic annotation (unreviewed entries).

Member: pyridoxal 5'-phosphate synthase (glutamine hydrolyzing) (EC 4.3.3.6). Genes: pdxS (TEPIRE1_2728, F4LUI4)
  aldehydo-D-ribose 5-phosphate + D-glyceraldehyde 3-phosphate + L-glutamine = pyridoxal 5'-phosphate + L-glutamate + phosphate + 3 H2O + H(+) [RHEA:31507]

Pathway: pyridoxal 5'-phosphate biosynthesis (cofactor biosynthesis) in Tepidanaerobacter acetatoxydans Re1.
